Tryptophan metabolism - Bombyx mandarina (wild silkworm)
KEGG pathway bman00380
Organism: Bombyx mandarina (wild silkworm) (Eukaryotes > Animals > Insects > Lepidoptera)
Projected from a reference pathway through KEGG orthologs, so not all of it need apply to this organism.
Class: Metabolism > Amino acid metabolism

Tryptophan metabolism, tryptophan => kynurenine => 2-aminomuconate (module M00038, partly present):
1) L-Tryptophan => L-Formylkynurenine. L-Tryptophan + Oxygen <=> L-Formylkynurenine (R00678, EC 1.13.11.11). Catalysed by tryptophan 2,3-dioxygenase: vermilion (114240109).
2) L-Formylkynurenine => L-Kynurenine. L-Formylkynurenine + H2O <=> Formate + L-Kynurenine (R01959, EC 3.5.1.9). Catalysed by arylformamidase: 114247148, 114247161.
3) L-Kynurenine => 3-Hydroxy-L-kynurenine. L-Kynurenine + Oxygen + NADPH + H+ <=> 3-Hydroxy-L-kynurenine + NADP+ + H2O (R01960, EC 1.14.13.9). Catalysed by kynurenine 3-monooxygenase: cn (114243227).
4) 3-Hydroxy-L-kynurenine => 3-Hydroxyanthranilate. 3-Hydroxy-L-kynurenine + H2O <=> 3-Hydroxyanthranilate + L-Alanine (R02668, EC 3.7.1.3). Catalysed by kynureninase: Kynu (114250522).
5) 3-Hydroxyanthranilate => 2-Amino-3-carboxymuconate semialdehyde. Reaction R02665. No gene is listed for this step.
6) 2-Amino-3-carboxymuconate semialdehyde => 2-Aminomuconate semialdehyde. Reaction R04323. No gene is listed for this step.
7) 2-Aminomuconate semialdehyde => 2-Aminomuconate. Reaction R03889. No gene is listed for this step.

Melatonin biosynthesis, animals, tryptophan => serotonin => melatonin (module M00037, partly present):
1) L-Tryptophan => 5-Hydroxy-L-tryptophan. Tetrahydrobiopterin + L-Tryptophan + Oxygen <=> 5-Hydroxy-L-tryptophan + Dihydrobiopterin + H2O (R01814, EC 1.14.16.4). Catalysed by tryptophan 5-monooxygenase: Trhn (114244523).
2) 5-Hydroxy-L-tryptophan => Serotonin. 5-Hydroxy-L-tryptophan <=> Serotonin + CO2 (R02701, EC 4.1.1.28). Catalysed by aromatic-L-amino-acid/L-tryptophan decarboxylase: 114248386, 114252062.
3) Serotonin => N-Acetylserotonin. Reaction R02911. No gene is listed for this step.
4) N-Acetylserotonin => Melatonin. Reaction R03130. No gene is listed for this step.

Further reactions:
* L-Tryptophan => Tryptamine. L-Tryptophan <=> Tryptamine + CO2 (R00685, EC 4.1.1.105, 4.1.1.28). Catalysed by aromatic-L-amino-acid/L-tryptophan decarboxylase: 114248386, 114252062.
* 3-Hydroxyanthranilate => Cinnavalininate. 2 3-Hydroxyanthranilate + 4 Oxygen <=> Cinnavalininate + 2 Superoxide + 2 Hydrogen peroxide + 2 H+ (R02670, EC 1.11.1.6). Catalysed by catalase: 114253483, Cat (114245150), 114252678, 114240820, 114245878.
* Indole-3-acetaldehyde => Indole-3-acetate. Indole-3-acetaldehyde + NAD+ + H2O <=> Indole-3-acetate + NADH + H+ (R02678, EC 1.2.1.3). Catalysed by aldehyde dehydrogenase (NAD+): Aldh (114251112), 114252045, 114252046, 114239779, 114239429; aldehyde dehydrogenase family 7 member A1: Aldh7A1 (114249252).
* L-Formylkynurenine => Formylanthranilate. L-Formylkynurenine + H2O <=> Formylanthranilate + L-Alanine (R03936, EC 3.7.1.3). Catalysed by kynureninase: Kynu.
* Formylanthranilate => Anthranilate. Formylanthranilate + H2O <=> Formate + Anthranilate (R00988, EC 3.5.1.9). Catalysed by arylformamidase: 114247148, 114247161.
* L-Kynurenine => Anthranilate. L-Kynurenine + H2O <=> Anthranilate + L-Alanine (R00987, EC 3.7.1.3). Catalysed by kynureninase: Kynu.
* L-Kynurenine => 4-(2-Aminophenyl)-2,4-dioxobutanoate. L-Kynurenine + 2-Oxoglutarate <=> 4-(2-Aminophenyl)-2,4-dioxobutanoate + L-Glutamate (R01956, EC 2.6.1.7). Catalysed by kynurenine---oxoglutarate transaminase / cysteine-S-conjugate beta-lyase / glutamine---phenylpyruvate transaminase: Kyat (114242634); kynurenine/2-aminoadipate aminotransferase: 114251865.
* 3-Hydroxy-L-kynurenine => 4-(2-Amino-3-hydroxyphenyl)-2,4-dioxobutanoate. 3-Hydroxy-L-kynurenine + 2-Oxoglutarate <=> 4-(2-Amino-3-hydroxyphenyl)-2,4-dioxobutanoate + L-Glutamate (R04171, EC 2.6.1.7). Catalysed by kynurenine---oxoglutarate transaminase / cysteine-S-conjugate beta-lyase / glutamine---phenylpyruvate transaminase: Kyat; kynurenine/2-aminoadipate aminotransferase: 114251865.
* 2-Oxoadipate => Glutaryl-CoA. 2-Oxoadipate + CoA + NAD+ <=> Glutaryl-CoA + CO2 + NADH + H+ (R01933, EC 1.2.1.-). Catalysed by dihydrolipoyl dehydrogenase: DLDH (114249268); 2-oxoglutarate dehydrogenase E2 component (dihydrolipoamide succinyltransferase): 114246461, 114241640; 2-oxoadipate dehydrogenase E1 component: 114252985.
* Glutaryl-CoA => Crotonoyl-CoA. Glutaryl-CoA + Electron-transferring flavoprotein <=> Crotonoyl-CoA + Reduced electron-transferring flavoprotein + CO2 (R02488, EC 1.3.8.6). Catalysed by glutaryl-CoA dehydrogenase: 114252659.
* Crotonoyl-CoA => (S)-3-Hydroxybutanoyl-CoA. (S)-3-Hydroxybutanoyl-CoA <=> Crotonoyl-CoA + H2O (R03026, EC 4.2.1.17). Catalysed by enoyl-CoA hydratase: Echs1 (114241323); enoyl-CoA hydratase / long-chain 3-hydroxyacyl-CoA dehydrogenase: Mtpalpha (114248364).
* (S)-3-Hydroxybutanoyl-CoA => Acetoacetyl-CoA. (S)-3-Hydroxybutanoyl-CoA + NAD+ <=> Acetoacetyl-CoA + NADH + H+ (R01975, EC 1.1.1.35). Catalysed by 3-hydroxyacyl-CoA dehydrogenase: 3HCD (114251439), 114250158.
* Acetoacetyl-CoA => Acetyl-CoA. 2 Acetyl-CoA <=> CoA + Acetoacetyl-CoA (R00238, EC 2.3.1.9). Catalysed by acetyl-CoA C-acetyltransferase: Acat1 (114247649).
* 5-Hydroxy-N-formylkynurenine => 5-Hydroxykynurenine. 5-Hydroxy-N-formylkynurenine + H2O <=> 5-Hydroxykynurenine + Formate (R04911, EC 3.5.1.9). Catalysed by arylformamidase: 114247148, 114247161.
* 5-Hydroxykynurenine => 5-Hydroxykynurenamine. 5-Hydroxykynurenamine + CO2 <=> 5-Hydroxykynurenine (R04909, EC 4.1.1.28). Catalysed by aromatic-L-amino-acid/L-tryptophan decarboxylase: 114248386, 114252062.
* 5-Hydroxyindoleacetaldehyde => 5-Hydroxyindoleacetate. 5-Hydroxyindoleacetaldehyde + NAD+ + H2O <=> 5-Hydroxyindoleacetate + H+ + NADH (R04903, EC 1.2.1.3). Catalysed by aldehyde dehydrogenase (NAD+): Aldh, 114252045, 114252046, 114239779, 114239429; aldehyde dehydrogenase family 7 member A1: Aldh7A1.

Compounds on the reference map, across all species:
Acetyl-CoA; L-Tryptophan; Anthranilate; 2-Oxoadipate; L-Kynurenine; Indolepyruvate; Acetoacetyl-CoA; Tryptamine; Indole; Glutaryl-CoA; 3-Hydroxyanthranilate; Indole-3-acetaldehyde; 5-Hydroxy-L-tryptophan; Serotonin; Crotonoyl-CoA; Indole-3-acetate; Indole-3-ethanol; N-Acetylserotonin; 7,8-Dihydroxykynurenate; (S)-3-Hydroxybutanoyl-CoA; 7,8-Dihydro-7,8-dihydroxykynurenate; 4-(2-Aminophenyl)-2,4-dioxobutanoate; Melatonin; 4-Hydroxy-2-quinolinecarboxylic acid; 2-Aminophenol; 2-Aminophenoxazin-3-one; N-Acetylisatin; 2-Aminomuconate; N-Acetylindoxyl; Xanthurenic acid; (Indol-3-yl)acetamide; L-Formylkynurenine; 2,3-Dihydroxyindole; Indole-3-acetaldehyde oxime; 3-Indoleacetonitrile; 3-Hydroxy-L-kynurenine; (Indol-3-yl)glycolaldehyde; gamma-Oxalocrotonate; 2-Formylaminobenzaldehyde; Quinolinate; 2-Aminomuconate semialdehyde; 2-Amino-3-carboxymuconate semialdehyde; 5-Hydroxyindoleacetaldehyde; 5-Hydroxyindoleacetate; 3-Hydroxykynurenamine; 4,8-Dihydroxyquinoline; 5-Hydroxykynurenamine; 4,6-Dihydroxyquinoline; Cinnavalininate; 5-(3'-Carboxy-3'-oxopropenyl)-4,6-dihydroxypicolinate; Formyl-N-acetyl-5-methoxykynurenamine; 6-Hydroxymelatonin; 3-Methylindolepyruvate; 4-(2-Amino-3-hydroxyphenyl)-2,4-dioxobutanoate; 5-Hydroxyindolepyruvate; Formyl-5-hydroxykynurenamine; 5-Hydroxy-N-formylkynurenine; 5-Hydroxykynurenine; 4-(2-Amino-5-hydroxyphenyl)-2,4-dioxobutanoate; Formylanthranilate; 5-(2'-Formylethyl)-4,6-dihydroxypicolinate; 5-(2'-Carboxyethyl)-4,6-dihydroxypicolinate; 5-(3'-Carboxy-3'-oxopropyl)-4,6-dihydroxypicolinate; Indoxyl; 5-Methoxytryptamine; 5-Methoxyindoleacetate; 6-Hydroxykynurenate; 8-Methoxykynurenate; 3-Methoxyanthranilate; 5-Hydroxyindoleacetylglycine; 3-Methyldioxyindole; 2-Formaminobenzoylacetate; Glucobrassicin; N-Methylserotonin; N-Methyltryptamine; Skatole; Picolinic acid; Indolylmethylthiohydroximate; Indolylmethyl-desulfoglucosinolate; S-(Indolylmethylthiohydroximoyl)-L-cysteine; N-Hydroxyl-tryptamine; (R)-(Indol-3-yl)lactate; 2-Oxoindole-3-acetate

Related pathways:
* Glycolysis / Gluconeogenesis; Phenylalanine, tyrosine and tryptophan biosynthesis; Nicotinate and nicotinamide metabolism
